# RNA biosynthesis > RNA polymerase II-dependent transcription > transcription co-activation > MEDIATOR complex > other components > component MED25

Organism: Coffea canephora
Source: MapMan bin assignment (PLAZA 5.0)

Genes assigned to this bin (1):
- Cc11_g10490

Identifier: 15.3.4.4.5.1
Parent bin: RNA biosynthesis > RNA polymerase II-dependent transcription > transcription co-activation > MEDIATOR complex > other components
